Porphyrin metabolism - Aethina tumida (small hive beetle)
KEGG pathway atd00860
Organism: Aethina tumida (small hive beetle) (Eukaryotes > Animals > Insects > Coleoptera)
Genes are placed on KEGG's reference pathway by orthology. The organism may not use every step.
Class: Metabolism > Metabolism of cofactors and vitamins

Heme biosynthesis, animals and fungi, glycine => heme (module M00868, complete in this genome):
(1) Glycine => 5-Aminolevulinate. Succinyl-CoA + Glycine <=> 5-Aminolevulinate + CoA + CO2 (R00830, EC 2.3.1.37). Catalysed by 5-aminolevulinate synthase: 109595238, 109608312.
(2) 5-Aminolevulinate => Porphobilinogen. 2 5-Aminolevulinate <=> Porphobilinogen + 2 H2O (R00036, EC 4.2.1.24). Catalysed by porphobilinogen synthase: 109602924.
(3) Porphobilinogen => Hydroxymethylbilane. 4 Porphobilinogen + H2O <=> Hydroxymethylbilane + 4 Ammonia (R00084, EC 2.5.1.61). Catalysed by hydroxymethylbilane synthase: l(3)02640 (109603050).
(4) Hydroxymethylbilane => Uroporphyrinogen III. Hydroxymethylbilane <=> Uroporphyrinogen III + H2O (R03165, EC 4.2.1.75). Catalysed by uroporphyrinogen-III synthase: 109595482.
(5) Uroporphyrinogen III => Coproporphyrinogen III. Uroporphyrinogen III <=> Coproporphyrinogen III + 4 CO2 (R03197, EC 4.1.1.37). Catalysed by uroporphyrinogen decarboxylase: 109608793.
(6) Coproporphyrinogen III => Protoporphyrinogen IX. Coproporphyrinogen III + Oxygen <=> Protoporphyrinogen IX + 2 CO2 + 2 H2O (R03220, EC 1.3.3.3). Catalysed by coproporphyrinogen III oxidase: Coprox (109605263).
(7) Protoporphyrinogen IX => Protoporphyrin. Protoporphyrinogen IX + 3 Oxygen <=> Protoporphyrin + 3 Hydrogen peroxide (R03222, EC 1.3.3.4). Catalysed by protoporphyrinogen/coproporphyrinogen III oxidase: 109605501.
(8) Protoporphyrin => Heme. Protoporphyrin + Fe2+ <=> Heme + 2 H+ (R00310, EC 4.98.1.1). Catalysed by protoporphyrin/coproporphyrin ferrochelatase: 109595965.

Heme biosynthesis, bacteria, glutamyl-tRNA => coproporphyrin III => heme (module M00926, partly present):
(1) L-Glutamyl-tRNA(Glu) => (S)-4-Amino-5-oxopentanoate. Reaction R04109. No gene is listed for this step.
(2) (S)-4-Amino-5-oxopentanoate => 5-Aminolevulinate. Reaction R02272. No gene is listed for this step.
(3) 5-Aminolevulinate => Porphobilinogen. Reaction R00036 (109602924), as in step 2 of module M00868.
(4) Porphobilinogen => Hydroxymethylbilane. Reaction R00084 (l(3)02640), as in step 3 of module M00868.
(5) Hydroxymethylbilane => Uroporphyrinogen III. Reaction R03165 (109595482), as in step 4 of module M00868.
(6) Uroporphyrinogen III => Coproporphyrinogen III. Reaction R03197 (109608793), as in step 5 of module M00868.
(7) Coproporphyrinogen III => Coproporphyrin III. Coproporphyrinogen III + 3 Oxygen <=> Coproporphyrin III + 3 Hydrogen peroxide (R04178, EC 1.3.3.15). Catalysed by protoporphyrinogen/coproporphyrinogen III oxidase: 109605501.
(8) Coproporphyrin III => Fe-coproporphyrin III. Fe-coproporphyrin III + 2 H+ <=> Coproporphyrin III + Fe2+ (R11329, EC 4.99.1.9). Catalysed by protoporphyrin/coproporphyrin ferrochelatase: 109595965.
(9) Fe-coproporphyrin III => Heme. Reaction R11522. No gene is listed for this step.

Further reactions:
L-Glutamate => L-Glutamyl-tRNA(Glu). tRNA(Glu) + L-Glutamate + ATP <=> L-Glutamyl-tRNA(Glu) + Diphosphate + AMP (R05578, EC 6.1.1.17). Catalysed by glutamyl-tRNA synthetase: GluRS-m (109603977); bifunctional glutamyl/prolyl-tRNA synthetase: 109603014.
Cob(II)yrinate a,c diamide => Adenosyl cobyrinate a,c diamide. 2 ATP + 2 Cob(II)yrinate a,c diamide + [Reduced NADPH---hemoprotein reductase] <=> 2 Triphosphate + 2 Adenosyl cobyrinate a,c diamide + [Oxidized NADPH---hemoprotein reductase] (R12184, EC 2.5.1.17). Catalysed by cob(I)alamin adenosyltransferase: 109594493.
Cob(I)yrinate a,c diamide => Adenosyl cobyrinate a,c diamide. Cob(I)yrinate a,c diamide + ATP <=> Adenosyl cobyrinate a,c diamide + Triphosphate (R05220, EC 2.5.1.17). Catalysed by cob(I)alamin adenosyltransferase: 109594493.
Uroporphyrinogen I => Coproporphyrinogen I. Uroporphyrinogen I <=> Coproporphyrinogen I + 4 CO2 (R04972, EC 4.1.1.37). Catalysed by uroporphyrinogen decarboxylase: 109608793.
Fe2+ => Fe3+. Oxygen + 4 Fe2+ + 4 H+ <=> 4 Fe3+ + 2 H2O (R00078, EC 1.16.3.1). Catalysed by ferritin heavy chain: 109598593, Fer1HCH (109602481).
Biliverdin => Bilirubin. Bilirubin + NAD+ <=> Biliverdin + NADH + H+ (R02391, EC 1.3.1.24). Catalysed by biliverdin reductase / flavin reductase: 109595167.
Bilirubin => Bilirubin beta-diglucuronide. 2 UDP-glucuronate + Bilirubin <=> 2 UDP + Bilirubin beta-diglucuronide (R02389, EC 2.4.1.17). Catalysed by glucuronosyltransferase: 109594572, 109595333, 109596234, 109596967, 109597519, 109598595, 109599252, 109599562, 109600650, 109600651, 109600667, 109600668, 109600670, 109601617, 109601627, 109602694, 109602697, 109602699, 109602704, 109603107, 109603108, 109603112, 109604769, 109606060, 126264466, 126264670.
Bilirubin beta-diglucuronide => D-Urobilinogen. Bilirubin beta-diglucuronide + 2 H2O + 3 Reduced acceptor <=> D-Urobilinogen + 2 D-Glucuronate + 3 Acceptor (R04979, EC 3.2.1.31). Catalysed by beta-glucuronidase: 109600292, 109608817.
Biliverdin => Bilirubin. Bilirubin + NADP+ <=> Biliverdin + NADPH + H+ (R02393, EC 1.3.1.24). Catalysed by biliverdin reductase / flavin reductase: 109595167.
Heme => Cytochrome c. Cytochrome c <=> Apocytochrome c + Heme (R02480, EC 4.4.1.17). Catalysed by cytochrome c heme-lyase: Cchl (109601266).
Heme => Heme O. Heme + H2O + trans,trans-Farnesyl diphosphate <=> Heme O + Diphosphate (R07411, EC 2.5.1.141). Catalysed by heme o synthase: Cox10 (109594776).
Heme O => Heme A. Heme O + H2O + 2 Acceptor <=> Heme A + 2 Reduced acceptor (R07412, EC 1.17.99.9). Catalysed by heme a synthase: 109593990.
Cob(I)alamin => Cobamide coenzyme. ATP + Cob(I)alamin <=> Triphosphate + Cobamide coenzyme (R01492, EC 2.5.1.17). Catalysed by cob(I)alamin adenosyltransferase: 109594493.
Cobinamide => Adenosyl cobinamide. ATP + Cobinamide <=> Triphosphate + Adenosyl cobinamide (R07268, EC 2.5.1.17). Catalysed by cob(I)alamin adenosyltransferase: 109594493.

Modules complete in this genome:
Heme biosynthesis, animals and fungi, glycine => heme (M00868)
